Organism: Corchorus capsularis

Inferred computationally, by protein orthology, from the curated rice pathway; names of forms and residue numbers follow that pathway's proteins.

Steps:

Step 1. Glutathione-disulfide reductase
Equation: GSSG + NADPH + H+ => 2 GSH + NADP+
Compartment: cytosol
Catalysed by: Glutathione-disulfide reductase., glutathione-disulfide reductase (NADPH) activity (EC 1.8.1.7)
Where:
  GSSG = glutathione disulfide(2-)
  GSH = glutathionate(1-)
  Glutathione-disulfide reductase. = any of CCACVL1_06646, Homologues of glutathione-disulfide reductase (LOC_OS03G06740.1)
  Homologues of glutathione-disulfide reductase (LOC_OS03G06740.1) = any of CCACVL1_14420, CCACVL1_04852
Follows, from another pathway: glutathione peroxidase
Leads on, in another pathway, to: glutathione peroxidase

Members (3): CCACVL1_04852, CCACVL1_06646, CCACVL1_14420

Name of the pathway: Glutathione redox reactions II
Plant Reactome R-CCP-1119298

Parent pathway: Cofactor biosyntheses